L-alanine degradation via dehydrogenase pathway in Thermoflavimicrobium dichotomicum

Class: Amino-acid degradation. Proteins placed by automatic annotation (unreviewed entries).

Sub-pathway: NH(3) and pyruvate from L-alanine
Step 1 of 1: alanine dehydrogenase (EC 1.4.1.1). Genes: SAMN05421852_10718 (A0A1I3Q5W6)
  L-alanine + NAD(+) + H2O = pyruvate + NH4(+) + NADH + H(+) [RHEA:18405]
